Tetrahydrofolate interconversion in Parambassis ranga

Class: One-carbon metabolism. Proteins placed by automatic annotation (unreviewed entries).

Member: glycine hydroxymethyltransferase (EC 2.1.2.1). Genes: LOC114438471 (A0A6P7IJ99), shmt2 (A0A6P7IPS0), shmt1 (A0A6P7IX78)
  (6R)-5,10-methylene-5,6,7,8-tetrahydrofolate + glycine + H2O = (6S)-5,6,7,8-tetrahydrofolate + L-serine [RHEA:15481]
Member: methylenetetrahydrofolate reductase (NADPH) (EC 1.5.1.53); methylenetetrahydrofolate reductase [NAD(P)H] (EC 1.5.1.20). Genes: mthfr (A0A6P7IEX4)
  (6S)-5-methyl-5,6,7,8-tetrahydrofolate + NADP(+) = (6R)-5,10-methylene-5,6,7,8-tetrahydrofolate + NADPH + H(+) [RHEA:19817]
Member: methenyltetrahydrofolate cyclohydrolase (EC 3.5.4.9); formate--tetrahydrofolate ligase (EC 6.3.4.3). Genes: LOC114427205 (A0A6P7HQK4)
  (6R)-5,10-methenyltetrahydrofolate + H2O = (6R)-10-formyltetrahydrofolate + H(+) [RHEA:23700]
  (6S)-5,6,7,8-tetrahydrofolate + formate + ATP = (6R)-10-formyltetrahydrofolate + ADP + phosphate [RHEA:20221]
Other members. Genes: mthfd1l (A0A6P7HKM6)
